Pentose phosphate pathway in Actinoplanes friuliensis DSM 7358

Genome GCF_000494755.1 (Actinomycetota); 7 of 8 orthologous groups present.

- Zwf, Glucose-6-phosphate dehydrogenase (COG0364; EC 1.1.1.49): AFR_RS10725 (WP_041840771.1, 508 aa), AFR_RS19255 (WP_023362462.1, 464 aa), AFR_RS25575 (WP_023363965.1, 497 aa)
- Pgl, 6-phosphogluconolactonase (COG0363; EC 3.1.1.31): AFR_RS10715 (WP_023360263.1, 249 aa)
- Gnd, 6-phosphogluconate dehydrogenase (COG0362; EC 1.1.1.44): AFR_RS24965 (WP_023363820.1, 476 aa)
- Rpe, Ribulose-5-phosphate 3-epimerase (COG0036; EC 5.1.3.1): AFR_RS30680 (WP_023560703.1, 225 aa)
- RpiB, Ribose 5-phosphate isomerase B (COG0698; EC 5.3.1.6): AFR_RS07570 (WP_023359318.1, 157 aa)
- TktA, Transketolase (COG0021; EC 2.2.1.1): AFR_RS10740 (WP_238547351.1, 684 aa)
- TalB, Transaldolase (COG0176; EC 2.2.1.2): AFR_RS10735 (WP_023360272.1, 379 aa), AFR_RS23945 (WP_158510566.1, 227 aa)
Not found in this genome: RpiA (COG0120)
